PRDX4: predicted functional interactions
Reactome functional interaction network. Organism: Homo sapiens.

- PRDX4 has a predicted functional interaction (classifier score) with CALR3 (0.89), H2AX (0.89), PDIA6 (0.89), PRDX1 (0.97), PRDX2 (0.97), PRDX3 (0.91), SOD1 (0.89).